DNA damage response
Zostera marina, MapMan bin assignment (PLAZA 5.0)

Identifier: 14
Child terms with annotated genes: DNA damage response > DNA damage sensing and signalling (7); DNA damage response > DNA-protein crosslink (DPC) repair (4); DNA damage response > DNA repair polymerase activities (7); DNA damage response > homologous recombination repair (HR) (29); DNA damage response > nonhomologous end-joining (NHEJ) repair (5); DNA damage response > base excision repair (BER) (13); DNA damage response > nucleotide excision repair (NER) (32); DNA damage response > mismatch repair (MMR) (6); DNA damage response > interstrand crosslink (ICL) repair (1); DNA damage response > photoreactivation (1)

DNA damage response > DNA damage sensing and signalling (7):
- Zosma01g17970
- Zosma03g11830
- Zosma03g28530
- Zosma04g15270
- Zosma04g23980
- Zosma06g11630
- Zosma15g00200

DNA damage response > DNA-protein crosslink (DPC) repair (4):
Zosma03g06040, Zosma03g31970, Zosma1151g00020, Zosma640g00020

DNA damage response > DNA repair polymerase activities (7):
- Zosma01g28330
- Zosma03g33000
- Zosma03g36800
- Zosma04g20590
- Zosma05g08610
- Zosma05g13700
- Zosma05g24560

DNA damage response > homologous recombination repair (HR) (29):
Zosma02g21850, Zosma06g09840, Zosma03g23680, Zosma06g27450, Zosma05g29400, Zosma03g20190, Zosma01g07790, Zosma03g21070, Zosma03g34130, Zosma05g27440, Zosma03g30230, Zosma03g07790, Zosma05g04535, Zosma01g02160, Zosma01g38440, Zosma03g07500, Zosma02g15420, Zosma02g15410, Zosma03g01610, Zosma06g25170, Zosma02g25530, Zosma01g42430, Zosma05g25410, Zosma03g25360, Zosma04g22860,
Zosma01g02170, Zosma03g18770, Zosma04g01470, Zosma04g14930

DNA damage response > nonhomologous end-joining (NHEJ) repair (5):
Zosma01g40280, Zosma06g14210, Zosma04g00180, Zosma01g34870, Zosma01g41240

DNA damage response > base excision repair (BER) (13):
- Zosma05g11880
- Zosma04g15710
- Zosma02g00090
- Zosma03g19720
- Zosma05g08780
- Zosma01g37160
- Zosma07g00530
- Zosma03g36970
- Zosma01g08440
- Zosma01g32580
- Zosma04g18230
- Zosma03g15910
- Zosma04g16300

DNA damage response > nucleotide excision repair (NER) (32):
- Zosma03g10120
- Zosma04g20330
- Zosma01g40750
- Zosma04g06340
- Zosma01g00010
- Zosma01g27640
- Zosma01g20330
- Zosma06g05200
- Zosma02g04630
- Zosma03g09310
- Zosma02g19750
- Zosma06g30490
- Zosma01g11420
- Zosma03g09470
- Zosma02g25660
- Zosma01g13790
- Zosma05g26610
- Zosma03g22320
- Zosma02g00170
- Zosma06g04810
- Zosma04g07040
- Zosma02g07570
- Zosma01g00710
- Zosma01g35180
- Zosma05g33760
- Zosma06g07410
- Zosma05g06770
- Zosma06g19750
- Zosma04g09830
- Zosma04g06990
- Zosma05g15530
- Zosma05g17230

DNA damage response > mismatch repair (MMR) (6):
- Zosma01g22730
- Zosma04g05570
- Zosma04g14530
- Zosma05g18740
- Zosma06g14190
- Zosma06g22090

DNA damage response > interstrand crosslink (ICL) repair (1):
- Zosma01g09760

DNA damage response > photoreactivation (1):
Zosma04g08110
